# Vitamin digestion and absorption - Anopheles nili
KEGG pathway anil04977
Organism: Anopheles nili (Eukaryotes > Animals > Insects > Diptera)
The steps and any description are KEGG's general ones. This genome's genes are matched to them by orthology.
Only part of this genome's gene assignments is listed here.
Class: Organismal Systems > Digestive system

Vitamins are a diverse and chemically unrelated group of organic substances that share a common feature of being essential for normal health and well-being. They catalyze numerous biochemical reactions. Because humans and other mammals cannot synthesize these compounds (except for some synthesis of niacin), they must obtain them from exogenous sources via intestinal absorption. Vitamins are classified based on their solubility in water or fat. Most of the water-soluble vitamins are transported across the small intestinal membrane by carrier-mediated mechanisms, but vitamin B12, cobalamin, is transported by a receptor-mediated mechanism. Intestinal absorption of fat-soluble vitamins requires all of the processes needed for fat absorption. After digestion, these vitamins and the products of pancreatic hydrolysis of triglycerides (TG) are emulsified by bile salts to form mixed micelles which are taken up by intestinal enterocytes and incorporated into chylomicrons (CM). CM are then secreted into the lymphatic system, and finally moves into the plasma.

Interactions and regulation (reference wiring, genes placed by orthology)
* Cyanocobalamin/Methylcobalamin/Cobamide coenzyme binds 128725399 [CUBN].

Genes
* dsb (128722649): lysosome membrane protein 2 [K13885]
* 128727311: pancreatic triacylglycerol lipase [K14073; EC 3.1.1.3]
* 128721423: solute carrier family 19 (thiamine transporter), member 2/3 [K14610]
* 128726052: solute carrier family 23 (nucleobase transporter), member 1 [K14611]
* 128727210: MFS transporter, PCFT/HCP family, solute carrier family 46 (folate transporter), member 1 [K14613]
* 128725399: cubilin [K14616]
* 128728864: riboflavin transporter 2 [K14620]
